L-serine biosynthesis in Eubacterium maltosivorans

Class: Amino-acid biosynthesis. Proteins placed by automatic annotation (unreviewed entries).

Sub-pathway: L-serine from 3-phospho-D-glycerate
Step 1 of 3: phosphoglycerate dehydrogenase (EC 1.1.1.95); 2-oxoglutarate reductase (EC 1.1.1.399). Genes: CPZ25_016590 (A0A4P9CDB3)
  (2R)-3-phosphoglycerate + NAD(+) = 3-phosphooxypyruvate + NADH + H(+) [RHEA:12641]
  (R)-2-hydroxyglutarate + NAD(+) = 2-oxoglutarate + NADH + H(+) [RHEA:49612]
Step 2 of 3: phosphoserine transaminase (EC 2.6.1.52). Genes: serC (CPZ25_016585, A0A4P9CB50)
  O-phospho-L-serine + 2-oxoglutarate = 3-phosphooxypyruvate + L-glutamate [RHEA:14329]
  4-(phosphooxy)-L-threonine + 2-oxoglutarate = (R)-3-hydroxy-2-oxo-4-phosphooxybutanoate + L-glutamate [RHEA:16573]
